# Propanoate metabolism - Comamonas squillarum
KEGG pathway csqu00640
Organism: Comamonas squillarum (Prokaryotes > Bacteria > Betaproteobacteria > Comamonas)
The steps and any description are KEGG's general ones. This genome's genes are matched to them by orthology.
Only part of this genome's gene assignments is listed here.
Class: Metabolism > Carbohydrate metabolism

Methylcitrate cycle (module M00982, complete in this genome)
1) Oxaloacetate + Propanoyl-CoA <=> 2-Methylcitrate. 2-Methylcitrate + CoA <=> Propanoyl-CoA + Oxaloacetate + H2O (R00931, EC 2.3.3.5). Catalysed by 2-methylcitrate synthase: prpC (N4T19_01845).
2) 2-Methylcitrate => 2-Methyl-trans-aconitate. 2-Methylcitrate <=> 2-Methyl-trans-aconitate + H2O (R11263, EC 4.2.1.117). Catalysed by 2-methylcitrate dehydratase (2-methyl-trans-aconitate forming): acnD (N4T19_01850).
3) 2-Methyl-trans-aconitate <=> (Z)-But-2-ene-1,2,3-tricarboxylate (R11264, EC 5.3.3.-). Catalysed by 2-methylaconitate isomerase: prpF (N4T19_01855).
4) (Z)-But-2-ene-1,2,3-tricarboxylate <=> (2S,3R)-3-Hydroxybutane-1,2,3-tricarboxylate. (2S,3R)-3-Hydroxybutane-1,2,3-tricarboxylate <=> (Z)-But-2-ene-1,2,3-tricarboxylate + H2O (R04425, EC 4.2.1.99). Catalysed by aconitate hydratase 2 / 2-methylisocitrate dehydratase: acnB (N4T19_00265).
5) (2S,3R)-3-Hydroxybutane-1,2,3-tricarboxylate <=> Succinate. (2S,3R)-3-Hydroxybutane-1,2,3-tricarboxylate <=> Pyruvate + Succinate (R00409, EC 4.1.3.30). Catalysed by isocitrate/methylisocitrate lyase: aceA (N4T19_06480).
6) Succinate => Fumarate. Quinone + Succinate <=> Hydroquinone + Fumarate (R02164, EC 1.3.5.1). Catalysed by succinate dehydrogenase flavoprotein subunit: sdhA (N4T19_00225); succinate dehydrogenase cytochrome b subunit: sdhC (N4T19_00235); succinate dehydrogenase membrane anchor subunit: sdhD (N4T19_00230).
7) Fumarate => (S)-Malate. (S)-Malate <=> Fumarate + H2O (R01082, EC 4.2.1.2). Catalysed by fumarate hydratase, class II: fumC (N4T19_09605).
8) (S)-Malate => Oxaloacetate. (S)-Malate + Quinone <=> Oxaloacetate + Hydroquinone (R00361, EC 1.1.5.4). Catalysed by malate dehydrogenase (quinone): mqo (N4T19_11170).

Propanoyl-CoA metabolism, propanoyl-CoA => succinyl-CoA (module M00741, partly present)
1) Propanoyl-CoA => (S)-Methylmalonyl-CoA. ATP + Propanoyl-CoA + HCO3- <=> ADP + Orthophosphate + (S)-Methylmalonyl-CoA (R01859, EC 6.4.1.3). Catalysed by propionyl-CoA carboxylase alpha subunit: accC (N4T19_04840); propionyl-CoA carboxylase beta subunit: N4T19_04850.
2) (S)-Methylmalonyl-CoA <=> (R)-Methylmalonyl-CoA. Reaction R02765.
3) (R)-Methylmalonyl-CoA <=> Succinyl-CoA (R00833, EC 5.4.99.2). Catalysed by methylmalonyl-CoA mutase: scpA (N4T19_04870).

Further reactions
* 3-Oxopropanoate => Acetyl-CoA. 3-Oxopropanoate + CoA + NAD+ <=> Acetyl-CoA + CO2 + NADH + H+ (R00705, EC 1.2.1.18, 1.2.1.27). Catalysed by malonate-semialdehyde dehydrogenase (acetylating) / methylmalonate-semialdehyde dehydrogenase: N4T19_05125, N4T19_16780.
* 3-Oxopropanoate => Acetyl-CoA. 3-Oxopropanoate + CoA + NADP+ <=> Acetyl-CoA + CO2 + NADPH + H+ (R00706, EC 1.2.1.18). Catalysed by malonate-semialdehyde dehydrogenase (acetylating) / methylmalonate-semialdehyde dehydrogenase: N4T19_05125, N4T19_16780.
* Propanoyl-CoA <=> Propionyladenylate. Propionyladenylate + CoA <=> AMP + Propanoyl-CoA (R00926, EC 6.2.1.1). Catalysed by acetyl-CoA synthetase: acs (N4T19_22630).
* Propionyladenylate <=> Propanoate. ATP + Propanoate <=> Diphosphate + Propionyladenylate (R01354, EC 6.2.1.1). Catalysed by acetyl-CoA synthetase: acs.
* Enzyme N6-(dihydrolipoyl)lysine => Enzyme N6-(lipoyl)lysine. Enzyme N6-(dihydrolipoyl)lysine + NAD+ <=> Enzyme N6-(lipoyl)lysine + NADH + H+ (R07618, EC 1.8.1.4). Catalysed by dihydrolipoyl dehydrogenase: lpdA (N4T19_03875), lpdA (N4T19_04585).
* 3-Oxopropanoate <=> beta-Alanine. L-Alanine + 3-Oxopropanoate <=> Pyruvate + beta-Alanine (R00907, EC 2.6.1.18). Catalysed by beta-alanine--pyruvate transaminase: N4T19_16775.
* Acetyl-CoA => Malonyl-CoA. ATP + Acetyl-CoA + HCO3- <=> ADP + Orthophosphate + Malonyl-CoA (R00742, EC 6.4.1.2). Catalysed by acetyl-CoA carboxylase, biotin carboxylase subunit: accC (N4T19_12235); acetyl-CoA carboxylase carboxyl transferase subunit beta: accD (N4T19_21760); acetyl-CoA carboxylase biotin carboxyl carrier protein: accB (N4T19_12240).
* (S)-Methylmalonate semialdehyde => Propanoyl-CoA. (S)-Methylmalonate semialdehyde + CoA + NAD+ <=> Propanoyl-CoA + CO2 + NADH + H+ (R00935, EC 1.2.1.27). Catalysed by malonate-semialdehyde dehydrogenase (acetylating) / methylmalonate-semialdehyde dehydrogenase: N4T19_05125, N4T19_16780.
* Succinate <=> Succinyl-CoA. ATP + Succinate + CoA <=> ADP + Orthophosphate + Succinyl-CoA (R00405, EC 6.2.1.5). Catalysed by succinyl-CoA synthetase alpha subunit: sucD (N4T19_17945); succinyl-CoA synthetase beta subunit: sucC (N4T19_17940).

Modules complete in this genome
* Methylcitrate cycle (M00982)
